Organism: Actinoplanes utahensis. Proteins placed by automatic annotation (unreviewed entries).

Sub-pathway: AMP from IMP
Step 1 of 2: adenylosuccinate synthase (EC 6.3.4.4). Genes: purA (MB27_17680, A0A0A6UJI4), purA (MB27_28320, A0A0A6UJM6)
  IMP + L-aspartate + GTP = N(6)-(1,2-dicarboxyethyl)-AMP + GDP + phosphate + 2 H(+) [RHEA:15753]
Step 2 of 2: adenylosuccinate lyase (EC 4.3.2.2). Genes: MB27_17655 (A0A0A6UJH9)
  (2S)-2-[5-amino-1-(5-phospho-beta-D-ribosyl)imidazole-4-carboxamido]succinate = 5-amino-1-(5-phospho-beta-D-ribosyl)imidazole-4-carboxamide + fumarate [RHEA:23920]
  N(6)-(1,2-dicarboxyethyl)-AMP = fumarate + AMP [RHEA:16853]

Pathway: AMP biosynthesis via de novo pathway (purine metabolism) in Actinoplanes utahensis.
